One subsystem of EMBL GEMs Vibrio aerogenes CECT 7868, a genome-scale metabolic model of Vibrio aerogenes CECT 7868: 8 reactions and 14 genes.
The model file names no subsystems; reactions are grouped by the subsystem or pathway that their identifiers have in BiGG, VMH, KEGG or MetaCyc, so a group may be only a fragment of its pathway.

1. Alanine racemase, EC 5.1.1.1
   L-Alanine <=> D-Alanine  (cytosol)
   Genes: WP_073605595.1

2. L-alanine transaminase, EC 2.6.1.2
   2-Oxoglutarate + L-Alanine <=> L-Glutamate + Pyruvate  (cytosol)
   Genes: WP_073605976.1 or WP_073606025.1

3. Aspartate transaminase, EC 2.6.1.1
   2-Oxoglutarate + L-Aspartate <=> L-Glutamate + Oxaloacetate  (cytosol)
   Genes: WP_073601941.1 or WP_073603017.1

4. Aspartate semialdehyde dehydrogenase  irreversible, EC 1.2.1.11
   4-Phospho-L-aspartate + H+ + NADPH => L-Aspartate 4-semialdehyde + NADP+ + Phosphate  (cytosol)
   Genes: WP_073605752.1

5. L-asparaginase, EC 3.5.1.38
   L-Asparagine + H2O => L-Aspartate + Ammonium  (periplasm)
   Genes: WP_073604532.1 or WP_073605465.1

6. L-asparaginase, EC 3.5.1.38
   L-Asparagine + H2O => L-Aspartate + Ammonium  (cytosol)
   Genes: WP_073604532.1 or WP_073605465.1 or WP_084193321.1

7. Asparagine synthase (glutamine-hydrolysing), EC 6.3.5.4
   L-Aspartate + ATP + L-Glutamine + H2O => AMP + L-Asparagine + L-Glutamate + H+ + Diphosphate  (cytosol)
   Genes: WP_073603811.1 or WP_073604130.1 or WP_073605232.1 or WP_073605501.1

8. L-aspartase, EC 4.3.1.1
   L-Aspartate => Fumarate + Ammonium  (cytosol)
   Genes: WP_073604533.1

Genes: WP_073605595.1, WP_073605976.1, WP_073606025.1, WP_073605752.1, WP_073604532.1, WP_073605465.1, WP_084193321.1, WP_073603811.1, WP_073604130.1, WP_073605232.1, WP_073605501.1, WP_073604533.1, WP_073601941.1, WP_073603017.1

Subsystem: Alanine and Aspartate Metabolism